A KEGG organism pathway
Organism: Rufibacter tibetensis (Prokaryotes > Bacteria > Bacteroidota > Rufibacter)
Derived from the reference map by orthology, which does not show that the pathway is active here.

Reactions
Trinitrotoluene => 4-Hydroxylamino-2,6-dinitrotoluene. Trinitrotoluene + 2 NADPH + 2 H+ <=> 4-Hydroxylamino-2,6-dinitrotoluene + 2 NADP+ + H2O (R08014, EC 1.-.-.-). Catalysed by N-ethylmaleimide reductase: DC20_07315.
Trinitrotoluene => 4-Hydroxylamino-2,6-dinitrotoluene. Trinitrotoluene + 2 NADH + 2 H+ <=> 4-Hydroxylamino-2,6-dinitrotoluene + 2 NAD+ + H2O (R08017, EC 1.-.-.-). Catalysed by N-ethylmaleimide reductase: DC20_07315.
Trinitrotoluene => 2-Hydroxylamino-4,6-dinitrotoluene. Trinitrotoluene + 2 NADH + 2 H+ <=> 2-Hydroxylamino-4,6-dinitrotoluene + 2 NAD+ + H2O (R08042, EC 1.-.-.-). Catalysed by N-ethylmaleimide reductase: DC20_07315.

This pathway is Nitrotoluene degradation - Rufibacter tibetensis.
KEGG pathway rti00633
Class: Metabolism > Xenobiotics biodegradation and metabolism
